Biotin biosynthesis in Rhizophagus irregularis DAOM 197198w

Class: Cofactor biosynthesis. Proteins placed by automatic annotation (unreviewed entries).

Other members. Genes: RirG_055610 (A0A015L2I9)
